Lipid IV(A) biosynthesis in Hylemonella gracilis ATCC 19624

Class: Glycolipid biosynthesis. Proteins placed by automatic annotation (unreviewed entries).

Sub-pathway: lipid IV(A) from (3R)-3-hydroxytetradecanoyl-[acyl-carrier-protein] and UDP-N-acetyl-alpha-D-glucosamine
Step 1 of 6: acyl-[acyl-carrier-protein]--UDP-N-acetylglucosamine O-acyltransferase (EC 2.3.1.129). Genes: lpxA (HGR_12782, F3KVR9)
  a (3R)-hydroxyacyl-[ACP] + UDP-N-acetyl-alpha-D-glucosamine = a UDP-3-O-[(3R)-3-hydroxyacyl]-N-acetyl-alpha-D-glucosamine + holo-[ACP] [RHEA:67812]
Step 2 of 6: UDP-3-O-acyl-N-acetylglucosamine deacetylase (EC 3.5.1.108). Genes: lpxC (HGR_01101, F3KP69)
  a UDP-3-O-[(3R)-3-hydroxyacyl]-N-acetyl-alpha-D-glucosamine + H2O = a UDP-3-O-[(3R)-3-hydroxyacyl]-alpha-D-glucosamine + acetate [RHEA:67816]
Step 4 of 6: UDP-2,3-diacylglucosamine diphosphatase (EC 3.6.1.54). Genes: lpxH (HGR_09408, F3KTV0)
  UDP-2-N,3-O-bis[(3R)-3-hydroxytetradecanoyl]-alpha-D-glucosamine + H2O = 2-N,3-O-bis[(3R)-3-hydroxytetradecanoyl]-alpha-D-glucosaminyl 1-phosphate + UMP + 2 H(+) [RHEA:25213]
Step 6 of 6: tetraacyldisaccharide 4'-kinase (EC 2.7.1.130). Genes: lpxK (HGR_14134, F3KWI8)
  a lipid A disaccharide + ATP = a lipid IVA + ADP + H(+) [RHEA:67840]
